Butanoate metabolism in Corynebacterium argentoratense DSM 44202
Subsystem of AGORA2 Corynebacterium argentoratense DSM 44202, a genome-scale metabolic model of Corynebacterium argentoratense DSM 44202, version 2.01. It holds 3 reactions and 3 genes.

- crotonoyl-CoA(4-) + H+ + NADH ⇌ Butanoyl-CoA + NAD+ in the cytosol. acyl-CoA dehydrogenase (butanoyl-CoA) (EC 1.3.8.1), encoded by CARG_RS03960.
- Hydroxymethylglutaryl-CoA → Acetoacetate + Acetyl-CoA in the cytosol. Hydroxymethylglutaryl-CoA lyase (EC 4.1.3.4), encoded by CARG_RS02710.
- Acetoacetyl-CoA + H+ + NADPH → (S)-3-hydroxybutanoyl-CoA(4-) + NADP+ in the cytosol. acetoacetyl-CoA reductase reversible, encoded by CARG_RS06345.